A KEGG organism pathway
Organism: Acidipropionibacterium virtanenii (Prokaryotes > Bacteria > Actinomycetota > Acidipropionibacterium)
The steps and any description are KEGG's general ones. This genome's genes are matched to them by orthology.

## Reaction sequence 1 (genes listed for only part of it)
1. Pyruvate => (R)-2-Methylmalate. Reaction R07399. No gene is listed for this step.
2. (R)-2-Methylmalate <=> 2-Methylmaleate. (R)-2-Methylmalate <=> 2-Methylmaleate + H2O (R03896, EC 4.2.1.35). Catalysed by 3-isopropylmalate/(R)-2-methylmalate dehydratase large subunit: leuC (JS278_01427); 3-isopropylmalate/(R)-2-methylmalate dehydratase small subunit: leuD (JS278_01428).
3. 2-Methylmaleate <=> D-erythro-3-Methylmalate. 2-Methylmaleate + H2O <=> D-erythro-3-Methylmalate (R03898, EC 4.2.1.35). Catalysed by 3-isopropylmalate/(R)-2-methylmalate dehydratase large subunit: leuC; 3-isopropylmalate/(R)-2-methylmalate dehydratase small subunit: leuD.
4. D-erythro-3-Methylmalate <=> 2-Oxobutanoate. 2-Oxobutanoate + CO2 + NADH + H+ <=> D-erythro-3-Methylmalate + NAD+ (R00994, EC 1.1.1.85). Catalysed by 3-isopropylmalate dehydrogenase: leuB (JS278_01418).

## Further reactions
  Pyruvate => (S)-2-Acetolactate. (S)-2-Acetolactate + CO2 <=> 2 Pyruvate (R00226, EC 2.2.1.6). Catalysed by acetolactate synthase I/II/III large subunit: ilvB1 (JS278_01412); acetolactate synthase I/III small subunit: ilvH (JS278_01413).
  (S)-2-Acetolactate => (R)-Acetoin. (S)-2-Acetolactate <=> (R)-Acetoin + CO2 (R02948, EC 4.1.1.5). Catalysed by acetolactate decarboxylase: alsD (JS278_02599).
  Itaconate <=> Itaconyl-CoA. ATP + Itaconate + CoA <=> ADP + Orthophosphate + Itaconyl-CoA (R02404, EC 6.2.1.5). Catalysed by succinyl-CoA synthetase alpha subunit: sucD_1 (JS278_01037); succinyl-CoA synthetase beta subunit: sucC (JS278_01036).
  (3S)-Citramalyl-CoA <=> Itaconyl-CoA. (3S)-Citramalyl-CoA <=> Itaconyl-CoA + H2O (R02491, EC 4.2.1.56). Catalysed by itaconyl-CoA hydratase / mesaconyl-C4 CoA hydratase: meh (JS278_00425).

The pathway described above: C5-Branched dibasic acid metabolism - Acidipropionibacterium virtanenii
KEGG pathway acij00660
Class: Metabolism > Carbohydrate metabolism
